# Carbohydrate metabolism > nucleotide sugar biosynthesis > UDP-N-acetylglucosamine biosynthesis > de novo biosynthesis > N-acetylglucosamine-phosphate mutase

Organism: Avicennia marina
Source: MapMan bin assignment (PLAZA 5.0)

Genes assigned to this bin (1):
- MSTRG.1970

Identifier: 3.13.9.1.3
Parent bin: Carbohydrate metabolism > nucleotide sugar biosynthesis > UDP-N-acetylglucosamine biosynthesis > de novo biosynthesis
